EMBL GEMs Yangia pacifica DSM 26894: TCA cycle
Organism: Yangia pacifica DSM 26894
3 reactions and 5 genes.
The model file names no subsystems; reactions are grouped by the subsystem or pathway that their identifiers have in BiGG, VMH, KEGG or MetaCyc, so a group may be only a fragment of its pathway.

- ATP + Bicarbonate + Pyruvate -> ADP + H+ + Oxaloacetate + Phosphate in the cytosol. Pyruvate carboxylase (EC 6.4.1.1), encoded by WP_092423874.1.
- NAD+ + Dihydrolipoamide -> H+ + NADH + Lipoamide in the cytosol. Pyruvate dehydrogenase (dihydrolipoamide dehydrogenase) reversible (EC 1.8.1.4), encoded by WP_092423358.1 or WP_092424974.1 or WP_092426561.1.
- 2-Oxoglutarate + H+ + Lipoamide <-> CO2 + S Succinyldihydrolipoamide in the cytosol. Oxoglutarate dehydrogenase (lipoamide) (EC 1.2.4.2), encoded by WP_092424983.1.